Pathway: Sulfur relay system - Janthinobacterium svalbardensis
KEGG pathway jsv04122
Organism: Janthinobacterium svalbardensis (Prokaryotes > Bacteria > Betaproteobacteria > Janthinobacterium)
Genes are placed on KEGG's reference pathway by orthology. The organism may not use every step.
Class: Genetic Information Processing > Folding, sorting and degradation

## Interactions and regulation (reference wiring, genes placed by orthology)
- CNX70_03090 [iscS]/CNX70_21050 [iscS] activates CNX70_05230 [TST].
- CNX70_03090 [iscS]/CNX70_21050 [iscS] activates CNX70_07420 [tusA].
- moaD/CNX70_02430 [moaD] binds CNX70_02695 [moeB].
- moaD/CNX70_02430 [moaD] activates CNX70_11330 [MOCS2B].
- CNX70_03090 [iscS]/CNX70_21050 [iscS] activates CNX70_02695 [moeB].

## Genes
- CNX70_03090: cysteine desulfurase [K04487; EC 2.8.1.7]
- CNX70_21050: IscS subfamily cysteine desulfurase [K04487; EC 2.8.1.7]
- CNX70_05230: sulfurtransferase [K01011; EC 2.8.1.1, 2.8.1.2]
- CNX70_07420: SirA family protein [K04085; EC 2.8.1.-]
- CNX70_27260: tRNA 2-thiouridine(34) synthase MnmA [K00566; EC 2.8.1.13]
- CNX70_11330: molybdopterin synthase catalytic subunit MoaE [K03635; EC 2.8.1.12]
- moaA (CNX70_14425): GTP 3',8-cyclase MoaA [K03639; EC 4.1.99.22]
- moaA (CNX70_23515): GTP 3',8-cyclase MoaA [K03639; EC 4.1.99.22]
- CNX70_02430: thiamine biosynthesis protein ThiS [K03636]
- moaD (CNX70_14735): molybdopterin converting factor subunit 1 [K03636]
- CNX70_02695: molybdopterin biosynthesis protein MoeB [K21029; EC 2.7.7.80]
- moaC (CNX70_26520): cyclic pyranopterin monophosphate synthase MoaC [K03637; EC 4.6.1.17]
- CNX70_26080: molybdopterin adenylyltransferase [K03831; EC 2.7.7.75]
- thiS (CNX70_05145): thiamine biosynthesis protein ThiS [K03154]
